A KEGG organism pathway
Organism: Lysobacter gummosus (Prokaryotes > Bacteria > other Gammaproteobacteria > Lysobacter)
Projected from a reference pathway through KEGG orthologs, so not all of it need apply to this organism.

## Reaction sequence 1 (genes listed for only part of it)
1. Acetyl-CoA => Pyruvate. Reaction R01196 or R10866. No gene is listed for this step.
2. Pyruvate => Phosphoenolpyruvate. ATP + Pyruvate + H2O <=> AMP + Phosphoenolpyruvate + Orthophosphate (R00199, EC 2.7.9.2). Catalysed by pyruvate, water dikinase: ppsA (LG3211_2865).
3. Phosphoenolpyruvate => Oxaloacetate. Orthophosphate + Oxaloacetate <=> H2O + Phosphoenolpyruvate + CO2 (R00345, EC 4.1.1.31). Catalysed by phosphoenolpyruvate carboxylase: LG3211_0539.
4. Oxaloacetate => (S)-Malate. (S)-Malate + NAD+ <=> Oxaloacetate + NADH + H+ (R00342, EC 1.1.1.37). Catalysed by malate dehydrogenase: mdh (LG3211_3721).
5. (S)-Malate <=> Fumarate. (S)-Malate <=> Fumarate + H2O (R01082, EC 4.2.1.2). Catalysed by fumarate hydratase, class I: LG3211_3076; fumarate hydratase, class II: LG3211_2714.
6. Fumarate <=> Succinate. Quinone + Succinate <=> Hydroquinone + Fumarate (R02164, EC 1.3.5.1). Catalysed by succinate dehydrogenase flavoprotein subunit: sdhA (LG3211_3053); succinate dehydrogenase iron-sulfur subunit: LG3211_3052; succinate dehydrogenase cytochrome b subunit: sdhC (LG3211_3055); succinate dehydrogenase membrane anchor subunit: sdhD (LG3211_3054).
7. Succinate => Succinyl-CoA. ATP + Succinate + CoA <=> ADP + Orthophosphate + Succinyl-CoA (R00405, EC 6.2.1.5). Catalysed by succinyl-CoA synthetase alpha subunit: sucD (LG3211_4041); succinyl-CoA synthetase beta subunit: sucC (LG3211_4042).
8. Succinyl-CoA => 2-Oxoglutarate. Reaction R01197. No gene is listed for this step.
9. 2-Oxoglutarate => Isocitrate. Isocitrate + NADP+ <=> 2-Oxoglutarate + CO2 + NADPH + H+ (R00267, EC 1.1.1.42). Catalysed by isocitrate dehydrogenase: icd (LG3211_5340).
10. Isocitrate => cis-Aconitate. Isocitrate <=> cis-Aconitate + H2O (R01900, EC 4.2.1.3). Catalysed by aconitate hydratase 2 / 2-methylisocitrate dehydratase: acnB (LG3211_2352); aconitate hydratase A / 2-methylisocitrate dehydratase: acnA (LG3211_2343).
11. cis-Aconitate => Citrate. Citrate <=> cis-Aconitate + H2O (R01325, EC 4.2.1.3). Catalysed by aconitate hydratase 2 / 2-methylisocitrate dehydratase: acnB; aconitate hydratase A / 2-methylisocitrate dehydratase: acnA.
12. Citrate => (3S)-Citryl-CoA. Reaction R01322. No gene is listed for this step.
13. (3S)-Citryl-CoA => Oxaloacetate + Acetyl-CoA. Reaction R00354. No gene is listed for this step.

## Further reactions
* Acetyl-CoA => Malonyl-CoA. ATP + Acetyl-CoA + HCO3- <=> ADP + Orthophosphate + Malonyl-CoA (R00742, EC 6.4.1.2). Catalysed by acetyl-CoA carboxylase, biotin carboxylase subunit: accC (LG3211_0815); acetyl-CoA carboxylase carboxyl transferase subunit alpha: accA (LG3211_3337); acetyl-CoA carboxylase carboxyl transferase subunit beta: accD (LG3211_2189); acetyl-CoA carboxylase biotin carboxyl carrier protein: accB (LG3211_0817).
* Acetoacetyl-CoA => Acetyl-CoA. 2 Acetyl-CoA <=> CoA + Acetoacetyl-CoA (R00238, EC 2.3.1.9). Catalysed by acetyl-CoA C-acetyltransferase: LG3211_0328, LG3211_2036.
* 10-Formyltetrahydrofolate => 5,10-Methenyltetrahydrofolate. 5,10-Methenyltetrahydrofolate + H2O <=> 10-Formyltetrahydrofolate + H+ (R01655, EC 3.5.4.9). Catalysed by methylenetetrahydrofolate dehydrogenase (NADP+) / methenyltetrahydrofolate cyclohydrolase: LG3211_2881.
* 5,10-Methenyltetrahydrofolate => 5,10-Methylenetetrahydrofolate. 5,10-Methylenetetrahydrofolate + NADP+ <=> 5,10-Methenyltetrahydrofolate + NADPH (R01220, EC 1.5.1.5). Catalysed by methylenetetrahydrofolate dehydrogenase (NADP+) / methenyltetrahydrofolate cyclohydrolase: LG3211_2881.
* 5,10-Methylenetetrahydrofolate => 5-Methyltetrahydrofolate. 5-Methyltetrahydrofolate + NAD+ <=> 5,10-Methylenetetrahydrofolate + NADH + H+ (R07168, EC 1.5.1.54). Catalysed by methylenetetrahydrofolate reductase (NADH): metF (LG3211_1060).
* Acetate => Acetyl-CoA. ATP + Acetate + CoA <=> AMP + Diphosphate + Acetyl-CoA (R00235, EC 6.2.1.1). Catalysed by acetyl-CoA synthetase: acs (LG3211_5128).

This pathway is Carbon fixation pathways in prokaryotes - Lysobacter gummosus.
KEGG pathway lgu00720
Class: Metabolism > Energy metabolism

Carbon fixation is an important pathway for autotrophs living in various environments. Plants and cyanobacteria fix CO2 as organic compounds using solar energy mainly by the reductive pentose phosphate cycle (also called Calvin cycle, Calvin-Benson cycle, or Calvin-Benson-Bassham cycle). There are, at least, five additional carbon fixation pathways known to exist in autotrophic bacteria and archaea, which differ in reducing compounds, energy source, and oxygen sensitivity of enzymes. (i) The reductive citric acid cycle (Arnon-Buchanan cycle) is found in microaerophiles and anaerobes, such as green sulfur bacteria. In one complete turn of this cycle, four molecules of CO2 are fixed by the enzymes that are sensitive to oxygen, resulting in the production of one molecule of oxaloacetate, which is itself an intermediate of the cycle. (ii) The reductive acetyl-CoA pathway (Wood-Ljungdahl pathway) is found in strictly anaerobic bacteria and archaea (Proteobacteria, Planctomycetes, Spirochaetes, and Euryarchaeota), some of which are methane-forming. A bifunctional enzyme, carbon monoxide dehydrogenase/acetyl-CoA synthase, catalyzes the reactions from CO2 to CO and from CO2 to a methyl group, and then to generate acetyl-CoA. (iii) The 3-hydroxypropionate bicycle is found in some green non-sulphur bacteria of the family Chloroflexaceae. In one complete turn of this bicycle, three molecules of bicarbonate are converted into one molecule of pyruvate. In addition, this bicycle provides the secondary benefit of useful intermediates for biosynthesis: acetyl-CoA, glyoxylate, and succinyl-CoA. (iv) The hydroxypropionate-hydroxybutyrate cycle is found in aerobic Crenarchaeota, Acidianus, Metallosphaera, and Sulfolobales. Some of the intermediates and the carboxylation reactions are the same as in the 3-hydroxypropionate bicycle. One complete turn of this cycle generates two molecules of acetyl-CoA, one of which is reutilized in the the cycle and the other is removed for cell material biosynthesis. (v) The dicarboxylate-hydroxybutyrate cycle was named after its intermediates: succinate (a kind of dicarboxylate) and hydroxybutyrate. This cycle has been found only in Ignicoccus hospitals, a strictly anaerobic hyperthermophilic archaea. Recent genome study suggests that this cycle may exist in Desulfurococcales (to which Ignicoccus belongs) and Thermoproteales (a taxon close to the origin of archaea). The first half of the cycle, from acetyl-CoA to succinate-CoA, corresponds to the reductive citric acid cycle and the latter half of the cycle, from succinate-CoA to two molecules of acetyl-CoA, corresponds to the hydroxypropionate-hydroxybutyrate cycle.
